Multi-process regulation > TOR (Target Of Rapamycin) signalling > TORC complex
Zostera marina, MapMan bin assignment (PLAZA 5.0)

Identifier: 27.10.1
Parent bin: Multi-process regulation > TOR (Target Of Rapamycin) signalling
Child terms with annotated genes: Multi-process regulation > TOR (Target Of Rapamycin) signalling > TORC complex > phosphatidylinositol kinase component TOR (1); Multi-process regulation > TOR (Target Of Rapamycin) signalling > TORC complex > regulatory component RAPTOR (1); Multi-process regulation > TOR (Target Of Rapamycin) signalling > TORC complex > regulatory component LST8 (1)

Multi-process regulation > TOR (Target Of Rapamycin) signalling > TORC complex > phosphatidylinositol kinase component TOR (1):
Zosma06g02840

Multi-process regulation > TOR (Target Of Rapamycin) signalling > TORC complex > regulatory component RAPTOR (1):
Zosma01g19160

Multi-process regulation > TOR (Target Of Rapamycin) signalling > TORC complex > regulatory component LST8 (1):
Zosma01g16280
